Pathway: Glycosphingolipid biosynthesis - globo and isoglobo series - Mycetomoellerius zeteki
KEGG pathway mzt00603
Organism: Mycetomoellerius zeteki (Eukaryotes > Animals > Insects > Hymenoptera)
Derived from the reference map by orthology, which does not show that the pathway is active here.
Only part of this genome's gene assignments is listed here.
Class: Metabolism > Glycan biosynthesis and metabolism

## Reactions
Globoside => Globotriaosylceramide. H2O + Globoside <=> N-Acetyl-D-galactosamine + Globotriaosylceramide (R05963, EC 3.2.1.52). Catalysed by hexosaminidase: Hexo1 (108730120).
Galactosylgloboside => Globo-H. GDP-L-fucose + Galactosylgloboside <=> GDP + Globo-H (R05968, EC 2.4.1.69). Catalysed by galactoside 2-L-fucosyltransferase 1/2: 108730940.
Forssman antigen => Globoside. H2O + Forssman antigen <=> N-Acetyl-D-galactosamine + Globoside (R05966, EC 3.2.1.49). Catalysed by alpha-N-acetylgalactosaminidase: 108726694.
